Organism: Rattus norvegicus (translated from human by orthology)
Evidence: text mining, prediction, high-throughput screens or automatic expansion of pathway diagrams; not curated as such by hand

Text-mined or predicted regulation:
Tal1 regulates transcription of [this gene product] [ENCODE-proximal, PAZAR, DoRothEA confidence D; PMID 21795385]
Transcription factors without a cited paper, each regulates transcription of [this gene product]: A0A8I5ZMQ8, Egr1, Esr1, Ets1, Fos, Foxa1, Hnf4a, Mitf, Tfap2c, Zfp263 [PAZAR, DoRothEA confidence D]; Atf4 [HOCOMOCO, JASPAR, ReMap, DoRothEA confidence C]; Ep300 [ENCODE-distal]; Gata1 [ENCODE-proximal]; Gata2 [ENCODE-proximal, PAZAR, DoRothEA confidence D]; Prdm14 [ReMap, DoRothEA confidence D]

Target: Slc6a9
Identifier: P28572
Protein name: Sodium- and chloride-dependent glycine transporter 1